Pyridoxine 5'-phosphate biosynthesis in Azospirillum griseum

Class: Cofactor biosynthesis. Proteins placed by automatic annotation (unreviewed entries).

Sub-pathway: pyridoxine 5'-phosphate from D-erythrose 4-phosphate
Step 4 of 5: 4-hydroxythreonine-4-phosphate dehydrogenase (EC 1.1.1.262). Genes: pdxA (EJ903_20410, A0A3S0K8M5)
  4-(phosphooxy)-L-threonine + NAD(+) = 3-amino-2-oxopropyl phosphate + CO2 + NADH [RHEA:32275]
Step 5 of 5: pyridoxine 5'-phosphate synthase (EC 2.6.99.2). Genes: pdxJ (EJ903_20390, A0A431VCT0)
  3-amino-2-oxopropyl phosphate + 1-deoxy-D-xylulose 5-phosphate = pyridoxine 5'-phosphate + phosphate + 2 H2O + H(+) [RHEA:15265]
